Gluconeogenesis in Xylanimonas cellulosilytica DSM 15894

Class: Carbohydrate biosynthesis. Proteins placed by automatic annotation (unreviewed entries).

Member: phosphoenolpyruvate carboxykinase (GTP) (EC 4.1.1.32). Genes: pckG (Xcel_0386, D1BVF4)
  oxaloacetate + GTP = phosphoenolpyruvate + GDP + CO2 [RHEA:10388]
Member: glucose-6-phosphate isomerase (EC 5.3.1.9). Genes: pgi (Xcel_0183, D1BUI1)
  alpha-D-glucose 6-phosphate = beta-D-fructose 6-phosphate [RHEA:11816]
Member: triose-phosphate isomerase (EC 5.3.1.1). Genes: tpiA (Xcel_1550, D1BS88)
  D-glyceraldehyde 3-phosphate = dihydroxyacetone phosphate [RHEA:18585]
